Organism: Klebsiella aerogenes KCTC 2190. Proteins placed by automatic annotation (unreviewed entries).

Sub-pathway: L-seryl-tRNA(Sec) from L-serine and tRNA(Sec)
Step 1 of 1: serine--tRNA ligase (EC 6.1.1.11). Genes: serS (EAE_15090, A0A0H3FQR6)
  tRNA(Sec) + L-serine + ATP = L-seryl-tRNA(Sec) + AMP + diphosphate + H(+) [RHEA:42580]
  tRNA(Ser) + L-serine + ATP = L-seryl-tRNA(Ser) + AMP + diphosphate + H(+) [RHEA:12292]

Sub-pathway: selenocysteinyl-tRNA(Sec) from L-seryl-tRNA(Sec) (bacterial route)
Step 1 of 1: L-seryl-tRNA(Sec) selenium transferase (EC 2.9.1.1). Genes: selA (EAE_06180, A0A0H3FL45)
  L-seryl-tRNA(Sec) + selenophosphate + H(+) = L-selenocysteinyl-tRNA(Sec) + phosphate [RHEA:22728]

Pathway: selenocysteinyl-tRNA(Sec) biosynthesis (aminoacyl-trna biosynthesis) in Klebsiella aerogenes KCTC 2190.
